Mycolicibacterium sp. 46.1-1 (Dengtongchu/Genome-metabolic-model): Terpenoid backbone biosynthesis
Organism: Mycolicibacterium sp.
3 reactions and 2 genes.
The model file names no subsystems; reactions are grouped by the subsystem or pathway that their identifiers have in BiGG, VMH, KEGG or MetaCyc, so a group may be only a fragment of its pathway.

reaction | equation | compartment | EC | gene rule | PMID
GGTT: Geranylgeranyltranstransferase | Geranylgeranyl diphosphate + Isopentenyl diphosphate -> All trans Pentaprenyl diphosphate + Diphosphate | cytosol | 2.5.1.81 | NODE_2_length_509190_cov_56_511901_500 | -
PPTT: Trans pentaprenyltranstransferase | Isopentenyl diphosphate + All trans Pentaprenyl diphosphate -> All trans Hexaprenyl diphosphate + Diphosphate | cytosol | 2.5.1.- | - | -
HMGL: Hydroxymethylglutaryl-CoA lyase | Hydroxymethylglutaryl CoA -> Acetoacetate + Acetyl-CoA | cytosol | 4.1.3.4 | NODE_8_length_212006_cov_52_050300_41 | -